Adenosylcobalamin biosynthesis in Chytriomyces confervae

Class: Cofactor biosynthesis. Proteins placed by automatic annotation (unreviewed entries).

Other members. Genes: CcCBS67573_g03139 (A0A507FHD1)
